# Biosynthesis of vancomycin group antibiotics - Fluviibacter phosphoraccumulans
KEGG pathway fpho01055
Organism: Fluviibacter phosphoraccumulans (Prokaryotes > Bacteria > Betaproteobacteria > Fluviibacter)
Derived from the reference map by orthology, which does not show that the pathway is active here.
Only part of this genome's gene assignments is listed here.
Class: Metabolism > Metabolism of terpenoids and polyketides

## Reactions
dTDP-glucose => dTDP-4-oxo-6-deoxy-D-glucose. dTDP-glucose <=> dTDP-4-oxo-6-deoxy-D-glucose + H2O (R06513, EC 4.2.1.46). Catalysed by dTDP-glucose 4,6-dehydratase: rmlB_1 (SHINM1_014240), rmlB_2 (SHINM1_018040).
